LPS core biosynthesis in Rhodoferax aquaticus

Class: Bacterial outer membrane biogenesis. Proteins placed by automatic annotation (unreviewed entries).

Member: lipid IVA 3-deoxy-D-manno-octulosonic acid transferase (EC 2.4.99.12). Genes: EXZ61_06720 (A0A515EVM9)
  lipid IVA (E. coli) + CMP-3-deoxy-beta-D-manno-octulosonate = alpha-Kdo-(2->6)-lipid IVA (E. coli) + CMP + H(+) [RHEA:28066]
